KBase model GCF_000186365.1: Ubiquinone and other terpenoid-quinone biosynthesis
Organism: Desulfurococcus mucosus DSM 2162
13 reactions and 1 gene.
The model file names no subsystems; reactions are grouped by the subsystem or pathway that their identifiers have in BiGG, VMH, KEGG or MetaCyc, so a group may be only a fragment of its pathway.

1. L-Tyrosine:2-oxoglutarate aminotransferase (rxn00527_c0), EC 2.6.1.1, 2.6.1.5, 2.6.1.57
   2-Oxoglutarate + L-Tyrosine <-> L-Glutamate + p-hydroxyphenylpyruvate  (cytosol)
   Genes: DESMU_RS03680
   KEGG R00734

2. Chorismate hydroxymutase (rxn01258_c0), EC 5.4.4.2, 5.4.99.6
   Chorismate -> Isochorismate  (cytosol)
   KEGG R01717

3. 4-Hydroxyphenylpyruvate:oxygen oxidoreductase (hydroxylating,decarboxylating) (rxn01827_c0), EC 1.13.11.27
   CO2 + Homogentisate -> O2 + p-hydroxyphenylpyruvate  (cytosol)
   KEGG R02521

4. all-trans-octaprenyl-diphosphate:4-hydroxybenzoate 3-octaprenyltransferase (rxn03893_c0), EC 2.5.1.-, 2.5.1.39
   4-Hydroxybenzoate + Farnesylfarnesylgeraniol -> PPi + H+ + 3-Octaprenyl-4-hydroxybenzoate  (cytosol)
   KEGG R05615

5. 3-octaprenyl-4-hydroxybenzoate carboxy-lyase (rxn03393_c0), EC 4.1.1.-
   H+ + 3-Octaprenyl-4-hydroxybenzoate -> CO2 + 2-Octaprenylphenol  (cytosol)
   KEGG R04986

6. rxn03394 (rxn03394_c0), EC 1.14.13.-
   NADPH + O2 + H+ + 2-Octaprenylphenol -> H2O + NADP + 2-Octaprenyl-6-hydroxyphenol  (cytosol)
   KEGG R04987

7. S-adenosyl-L-methionine:3-(all-trans-octaprenyl)benzene-1,2-diol 2-O-methyltransferase (rxn03395_c0), EC 2.1.1.222
   S-Adenosyl-L-methionine + 2-Octaprenyl-6-hydroxyphenol -> S-Adenosyl-homocysteine + H+ + 2-Octaprenyl-6-methoxyphenol  (cytosol)
   KEGG R04988

8. (1R,6R)-6-hydroxy-2-succinylcyclohexa-2,4-diene-1-carboxylate hydrolyase (2-succinylbenzoate-forming) (rxn02832_c0), EC 4.2.1.113
   SHCHC -> H2O + Succinylbenzoate  (cytosol)
   KEGG R04031

9. O-Succinylbenzoate:CoA ligase (AMP-forming) (rxn02831_c0), EC 6.2.1.26
   ATP + CoA + Succinylbenzoate -> PPi + AMP + H+ + Succinylbenzoyl-CoA  (cytosol)
   KEGG R04030

10. O-Succinylbenzoyl-CoA 1,4-dihydroxy-2-naphthoate-lyase (rxn02898_c0), EC 4.1.3.36
   Succinylbenzoyl-CoA -> CoA + 1-4-Dihydroxy-2-naphthoate  (cytosol)
   KEGG R04150

11. rxn03397_c0, EC 2.1.1.201
   S-Adenosyl-L-methionine + 2-Octaprenyl-6-methoxy-1,4-benzoquinone -> S-Adenosyl-homocysteine + H+ + 2-Octaprenyl-3-methyl-6-methoxy-1,4-benzoquinone  (cytosol)
   KEGG R04990

12. 2-Octaprenyl-3-methyl-6-methoxy-1,4-benzoquinone ,NADPH2:oxygen oxidoreductase (rxn04139_c0), EC 1.14.13.-
   NADPH + O2 + H+ + 2-Octaprenyl-3-methyl-6-methoxy-1,4-benzoquinone -> H2O + NADP + 2-Octaprenyl-3-methyl-5-hydroxy-6-methoxy-1,4-benzoquinone  (cytosol)
   KEGG R06146

13. 3-demethylubiquinone-9 3-o-methyltransferase (rxn11946_c0), EC 2.1.1.64
   S-Adenosyl-L-methionine + 2-Octaprenyl-3-methyl-5-hydroxy-6-methoxy-1,4-benzoquinone -> S-Adenosyl-homocysteine + H+ + Ubiquinone-8  (cytosol)
   KEGG R05614